# lipoprotein metabolic pathway

Organism: Pan paniscus
Source: Rat Genome Database Pathway Ontology annotations
Evidence codes: ISO sequence orthology

Those metabolic reactions involved in the synthesis, utilization and/or degradation of lipoproteins - any of the protein-lipid complexes. In the blood, lipoproteins carry fats essential for the cell. Genetic variability and environmental (nongenetic) factors contribute to alterations in the homeostasis of lipid metabolic pathways and constitute cardiovascular disease risk.

Genes annotated directly (12):
- LPL (lipoprotein lipase): ISO PMID:12483461
- APOA2 (apolipoprotein A2): ISO PMID:16011471
- APOB (apolipoprotein B): ISO PMID:16011471
- APOBEC1 (apolipoprotein B mRNA editing enzyme catalytic subunit 1): ISO PMID:16011471
- LIPC (lipase C, hepatic type): ISO PMID:12642787
- APOC3 (apolipoprotein C3): ISO PMID:10073946
- APOA4 (apolipoprotein A4): ISO PMID:16011471
- APOA1 (apolipoprotein A1): ISO PMID:16011471
- APOA5 (apolipoprotein A5): ISO PMID:16011471
- APOE (apolipoprotein E): ISO PMID:16011471
- APOC2 (apolipoprotein C2): ISO PMID:10073946
- APOC1 (apolipoprotein C1): ISO PMID:10073946

Further genes annotated to more specific terms (8):
- CYP27A1 (cytochrome P450 family 27 subfamily A member 1)
- LCAT (lecithin-cholesterol acyltransferase)
- CAV2 (caveolin 2)
- CAV1 (caveolin 1)
- PLTP (phospholipid transfer protein)
- SCARB1 (scavenger receptor class B member 1)
- CETP (cholesteryl ester transfer protein)
- ABCA1 (ATP binding cassette subfamily A member 1)

Identifier: PW:0000482
Parent terms: is a lipid metabolic pathway
Child terms with annotated genes: altered lipoprotein metabolic pathway (8); reverse cholesterol transport pathway (10)
